Organism: Polaribacter haliotis. Proteins placed by automatic annotation (unreviewed entries).

Sub-pathway: 2-dehydro-3-deoxy-D-gluconate from pectin
Step 1 of 5: pectinesterase (EC 3.1.1.11). Genes: pelA (H9I45_12775, A0A7L8ADY6)
  [(1->4)-alpha-D-galacturonosyl methyl ester](n) + n H2O = [(1->4)-alpha-D-galacturonosyl](n) + n methanol + n H(+) [RHEA:22380]
Step 4 of 5: 5-dehydro-4-deoxy-D-glucuronate isomerase (EC 5.3.1.17). Genes: kduI (H9I45_07750, A0A7L8AK42)
  5-dehydro-4-deoxy-D-glucuronate = 3-deoxy-D-glycero-2,5-hexodiulosonate [RHEA:23896]

Pathway: pectin degradation (glycan metabolism) in Polaribacter haliotis.
